Organism: Tarenaya hassleriana
Source: MapMan bin assignment (PLAZA 5.0)

Genes assigned to this bin (1):
- THA.LOC104808236

MapMan bin: Cell cycle organisation > DNA replication > maturation > auxiliary factor (JHS1/DNA2)
Identifier: 13.2.4.4
Parent bin: Cell cycle organisation > DNA replication > maturation
